# Photosynthesis > photophosphorylation > photosystem II > photosynthetic acclimation > non-photochemical quenching (NPQ)

Organism: Tripterygium wilfordii
Source: MapMan bin assignment (PLAZA 5.0)

Photosynthesis > photophosphorylation > photosystem II > photosynthetic acclimation > non-photochemical quenching (NPQ) > qE/qZ-type quenching (5):
TWI09G0920, TWI32G0667, TWI34G1215, TWI34G1827, TWI36G0925

Photosynthesis > photophosphorylation > photosystem II > photosynthetic acclimation > non-photochemical quenching (NPQ) > qH-type antenna quenching (3):
TWI38G0712, TWI39G0401, TWI56G0054

Identifier: 1.1.1.5.3
Parent bin: Photosynthesis > photophosphorylation > photosystem II > photosynthetic acclimation
Child terms with annotated genes: Photosynthesis > photophosphorylation > photosystem II > photosynthetic acclimation > non-photochemical quenching (NPQ) > qE/qZ-type quenching (5); Photosynthesis > photophosphorylation > photosystem II > photosynthetic acclimation > non-photochemical quenching (NPQ) > qH-type antenna quenching (3)
